Cell wall biosynthesis in Pseudomonas stutzeri ATCC 17588 LMG 11199
Subsystem of AGORA2 Pseudomonas stutzeri ATCC 17588 LMG 11199, a genome-scale metabolic model of Pseudomonas stutzeri ATCC 17588 LMG 11199, version 2.01. It holds 23 reactions and 18 genes.
Reactions are grouped by the subsystem they have in other AGORA2 strains.

1. Ethanolamine ammonia-lyase, EC 4.3.1.7
   Ethanolamine -> Acetaldehyde + Ammonium  (cytoplasm)
   Genes: Psudomonas_stutzeri_ATCC_17588_LMG_11199__.RAST.CDS.617 or Psudomonas_stutzeri_ATCC_17588_LMG_11199__.RAST.CDS.615
   Rhea 15316; KEGG R00749; MetaNetX MNXR97968

2. glucosamine-1-phosphate N-acetyltransferase, EC 2.3.1.157
   Acetyl-CoA + D-Glucosamine 1-phosphate -> N-Acetyl-D-glucosamine 1-phosphate + CoA + H+  (cytoplasm)
   Genes: 96563.4.4193_5_4.peg
   MetaNetX MNXR2417

3. glutamine synthetase (uaaAgld), EC 6.3.1.2
   ATP + Ammonium + Undecaprenyl-diphospho-N-acetylmuramoyl-(N-acetylglucosamine)-L-alanyl-D-glutamyl-L-lysyl-D-alanyl-D-alanine -> ADP + H+ + phosphate + Undecaprenyl-diphospho-N-acetylmuramoyl-(N-acetylglucosamine)-L-alanyl-D-glutaminyl-L-lysyl-D-alanyl-D-alanine  (cytoplasm)
   Genes: Psudomonas_stutzeri_ATCC_17588_LMG_11199__.RAST.CDS.3108
   MetaNetX MNXR83019

4. Hexadecanoyl(palmitoyl)-glycerol-3-phosphate O-acyltransferase
   Glycerol 3-phosphate + fa6coa,Iso-C16:0 CoA Isohexadecanoyl-CoA <-> 1-hexadecanoyl-sn-glycerol 3-phosphate + CoA  (cytoplasm)
   Genes: Psudomonas_stutzeri_ATCC_17588_LMG_11199__.RAST.CDS.2395 or (Psudomonas_stutzeri_ATCC_17588_LMG_11199__.RAST.CDS.2475 and unknown gene)
   MetaNetX MNXR80496

5. phosphoglucosamine mutase, EC 5.4.2.10
   D-Glucosamine 1-phosphate <-> D-Glucosamine 6-phosphate  (cytoplasm)
   Genes: 96563.4.3373_3.peg
   MetaNetX MNXR4183

6. Stearoyl-glycerol-3-phosphate O-acyltransferase
   Glycerol 3-phosphate + Stearoyl-CoA (n-C18:0CoA) -> 1-octadecanoyl-sn-glycerol 3-phosphate + CoA  (cytoplasm)
   Genes: Psudomonas_stutzeri_ATCC_17588_LMG_11199__.RAST.CDS.2395 or (Psudomonas_stutzeri_ATCC_17588_LMG_11199__.RAST.CDS.2475 and unknown gene)
   MetaNetX MNXR92341

7. Tetradecanoyl-CoA(myristoyl)-glycerol-3-phosphate O-acyltransferase
   Glycerol 3-phosphate + Tetradecanoyl-CoA (n-C14:0CoA) <-> 1-tetradecanoyl-sn-glycerol 3-phosphate + CoA  (cytoplasm)
   Genes: Psudomonas_stutzeri_ATCC_17588_LMG_11199__.RAST.CDS.2395 or (unknown gene and Psudomonas_stutzeri_ATCC_17588_LMG_11199__.RAST.CDS.2475)
   MetaNetX MNXR28660

8. DTDP-4-Dehydrorhamnose 3, 5-Epimerase, EC 5.1.3.13
   dTDP-4-dehydro-6-deoxy-alpha-D-glucose(2-) -> dTDP-4-dehydro-6-deoxy-L-mannose(2-)  (cytoplasm)
   MetaNetX MNXR74752

9. UDP-N-acetylenolpyruvoylglucosamine reductase, EC 1.1.1.158
   H+ + NADPH + UDP-N-acetyl-3-O-(1-carboxyvinyl)-D-glucosamine -> NADP+ + UDP-N-acetylmuramate  (cytoplasm)
   Genes: Psudomonas_stutzeri_ATCC_17588_LMG_11199__.RAST.CDS.2467
   MetaNetX MNXR55988

10. UDP-N-acetylmuramoyl-L-alanine synthetase, EC 6.3.2.8
   L-alanine + ATP + UDP-N-acetylmuramate -> ADP + H+ + phosphate + UDP-N-acetylmuramoyl-L-alanine  (cytoplasm)
   Genes: Psudomonas_stutzeri_ATCC_17588_LMG_11199__.RAST.CDS.1592
   MetaNetX MNXR55986

11. UDP-N-acetylmuramoyl-L-alanyl-D-glutamate synthetase, EC 6.3.2.9
   ATP + D-Glutamate + UDP-N-acetylmuramoyl-L-alanine -> ADP + H+ + phosphate + UDP-N-acetylmuramoyl-L-alanyl-D-glutamate  (cytoplasm)
   Genes: Psudomonas_stutzeri_ATCC_17588_LMG_11199__.RAST.CDS.1595
   MetaNetX MNXR5205

12. UDP-N-acetylmuramoyl-L-alanyl-D-glutamyl-meso-2,6-diaminopimelate synthetase, EC 6.3.2.13
   meso-2,6-Diaminoheptanedioate + ATP + UDP-N-acetylmuramoyl-L-alanyl-D-glutamate -> ADP + H+ + phosphate + UDP-N-acetylmuramoyl-L-alanyl-D-gamma-glutamyl-meso-2,6-diaminopimelate  (cytoplasm)
   Genes: Psudomonas_stutzeri_ATCC_17588_LMG_11199__.RAST.CDS.1598
   MetaNetX MNXR5186

13. UDP-N-acetylmuramoyl-L-alanyl-D-glutamyl-meso-2,6-diaminopimeloyl-D-alanyl-D-alanine synthetase, EC 6.3.2.15
   D-Alanyl-D-alanine + ATP + UDP-N-acetylmuramoyl-L-alanyl-D-gamma-glutamyl-meso-2,6-diaminopimelate -> ADP + H+ + phosphate + UDP-N-acetylmuramoyl-L-alanyl-D-glutamyl-meso-2,6-diaminopimeloyl-D-alanyl-D-alanine  (cytoplasm)
   MetaNetX MNXR5251

14. phospho-N-acetylmuramoyl-pentapeptide-transferase (meso-2,6-diaminopimelate), EC 2.7.8.13
   Undecaprenyl phosphate + UDP-N-acetylmuramoyl-L-alanyl-D-glutamyl-meso-2,6-diaminopimeloyl-D-alanyl-D-alanine -> Undecaprenyl-diphospho-N-acetylmuramoyl-L-alanyl-D-glutamyl-meso-2,6-diaminopimeloyl-D-alanyl-D-alanine + UMP  (cytoplasm)
   Genes: Psudomonas_stutzeri_ATCC_17588_LMG_11199__.RAST.CDS.1596
   MetaNetX MNXR4101

15. UDP-N-acetylglucosamine-N-acetylmuramyl-(pentapeptide)pyrophosphoryl-undecaprenol N-acetylglucosamine transferase, EC 2.4.1.227
   UDP-N-acetyl-alpha-D-glucosamine(2-) + Undecaprenyl-diphospho-N-acetylmuramoyl-L-alanyl-D-glutamyl-meso-2,6-diaminopimeloyl-D-alanyl-D-alanine -> H+ + Undecaprenyl-diphospho-N-acetylmuramoyl-(N-acetylglucosamine)-L-ala-D-glu-meso-2,6-diaminopimeloyl-D-ala-D-ala + UDP  (cytoplasm)
   Genes: Psudomonas_stutzeri_ATCC_17588_LMG_11199__.RAST.CDS.1593
   MetaNetX MNXR55985

16. glutamine synthetase (uaagmda), EC 6.3.1.2
   ATP + Ammonium + Undecaprenyl-diphospho-N-acetylmuramoyl-(N-acetylglucosamine)-L-ala-D-glu-meso-2,6-diaminopimeloyl-D-ala-D-ala -> ADP + H+ + phosphate + Undecaprenyl-diphospho-N-acetylmuramoyl-(N-acetylglucosamine)-L-alanyl-D-glutaminyl-meso-2,6-diaminopimeloyl-D-alanyl-D-alanine  (cytoplasm)
   Genes: Psudomonas_stutzeri_ATCC_17588_LMG_11199__.RAST.CDS.3108
   MetaNetX MNXR83021

17. Peptidoglycan subunit synthesis
   Peptidoglycan polymer (n-1 subunits) + H+ + Undecaprenyl-diphospho-N-acetylmuramoyl-(N-acetylglucosamine)-L-ala-D-glu-meso-2,6-diaminopimeloyl-D-ala-D-ala -> Peptidoglycan polymer (n subunits) + CO2 + Undecaprenyl diphosphate  (cytoplasm)
   Genes: Psudomonas_stutzeri_ATCC_17588_LMG_11199__.RAST.CDS.896
   MetaNetX MNXR67415

18. undecaprenyl-diphosphatase, EC 3.6.1.27
   H2O + Undecaprenyl diphosphate -> H+ + phosphate + Undecaprenyl phosphate  (cytoplasm)
   Genes: Psudomonas_stutzeri_ATCC_17588_LMG_11199__.RAST.CDS.3343 or Psudomonas_stutzeri_ATCC_17588_LMG_11199__.RAST.CDS.2108
   MetaNetX MNXR55989

19. phospho-N-acetylmuramoyl-pentapeptide-transferase (gamma-glutamate), EC 2.7.8.13
   UDP-N-acetylmuramoyl-L-alanyl-gamma-D-glutamyl-L-lysyl-D-alanyl-D-alanine + Undecaprenyl phosphate -> Undecaprenyl-diphospho-N-acetylmuramoyl-L-alanyl-gamma-D-glutamyl-L-lysyl-D-alanyl-D-alanine + UMP  (cytoplasm)
   Genes: Psudomonas_stutzeri_ATCC_17588_LMG_11199__.RAST.CDS.1596
   MetaNetX MNXR55822

20. UDP-N-acetylglucosamine-N-acetylmuramyl-(pentapeptide)pyrophosphoryl-undecaprenol N-acetylglucosamine transferase, EC 2.4.1.227
   Undecaprenyl-diphospho-N-acetylmuramoyl-L-alanyl-gamma-D-glutamyl-L-lysyl-D-alanyl-D-alanine + UDP-N-acetyl-alpha-D-glucosamine(2-) -> H+ + Undecaprenyl-diphospho-N-acetylmuramoyl-(N-acetylglucosamine)-L-alanyl-gamma-D-glutamyl-L-lysyl-D-alanyl-D-alanine + UDP  (cytoplasm)
   Genes: Psudomonas_stutzeri_ATCC_17588_LMG_11199__.RAST.CDS.1593
   MetaNetX MNXR55984

21. glutamine synthetase (uaaGgla), EC 6.3.1.2
   ATP + Ammonium + Undecaprenyl-diphospho-N-acetylmuramoyl-(N-acetylglucosamine)-L-alanyl-gamma-D-glutamyl-L-lysyl-D-alanyl-D-alanine -> ADP + H+ + phosphate + Undecaprenyl-diphospho-N-acetylmuramoyl-(N-acetylglucosamine)-L-alanyl-D-isoglutaminyl-L-lysyl-D-alanyl-D-alanine  (cytoplasm)
   Genes: Psudomonas_stutzeri_ATCC_17588_LMG_11199__.RAST.CDS.3108
   MetaNetX MNXR83020

22. Undecaprenyl diphosphate synthase, EC 2.5.1.31
   Farnesyl diphosphate + 8 Isopentenyl diphosphate -> 8 Diphosphate + Undecaprenyl diphosphate  (cytoplasm)
   Genes: Psudomonas_stutzeri_ATCC_17588_LMG_11199__.RAST.CDS.1095
   MetaNetX MNXR55990

23. URFGTT, EC 2.1.1.-
   2-Octaprenyl-6-methoxy-1,4-benzoquinone + S-Adenosyl-L-methionine -> 2-Octaprenyl-3-methyl-6-methoxy-1,4-benzoquinone + S-Adenosyl-L-homocysteine + H+  (cytoplasm)
   Genes: 96563.4.374_13.peg
   MetaNetX MNXR56039

Genes: Psudomonas_stutzeri_ATCC_17588_LMG_11199__.RAST.CDS.617, Psudomonas_stutzeri_ATCC_17588_LMG_11199__.RAST.CDS.615, 96563.4.4193_5_4.peg, Psudomonas_stutzeri_ATCC_17588_LMG_11199__.RAST.CDS.3108, Psudomonas_stutzeri_ATCC_17588_LMG_11199__.RAST.CDS.2395, Psudomonas_stutzeri_ATCC_17588_LMG_11199__.RAST.CDS.2475, Psudomonas_stutzeri_ATCC_17588_LMG_11199__.RAST.CDS.1596, Psudomonas_stutzeri_ATCC_17588_LMG_11199__.RAST.CDS.896, 96563.4.3373_3.peg, Psudomonas_stutzeri_ATCC_17588_LMG_11199__.RAST.CDS.1598, Psudomonas_stutzeri_ATCC_17588_LMG_11199__.RAST.CDS.1593, Psudomonas_stutzeri_ATCC_17588_LMG_11199__.RAST.CDS.1595, Psudomonas_stutzeri_ATCC_17588_LMG_11199__.RAST.CDS.1592, Psudomonas_stutzeri_ATCC_17588_LMG_11199__.RAST.CDS.2467, Psudomonas_stutzeri_ATCC_17588_LMG_11199__.RAST.CDS.3343, Psudomonas_stutzeri_ATCC_17588_LMG_11199__.RAST.CDS.2108, Psudomonas_stutzeri_ATCC_17588_LMG_11199__.RAST.CDS.1095, 96563.4.374_13.peg